Acarbose and validamycin biosynthesis - Nitrosomonas sp. AL212
KEGG pathway nit00525
Organism: Nitrosomonas sp. AL212 (Prokaryotes > Bacteria > Betaproteobacteria > Nitrosomonas)
Projected from a reference pathway through KEGG orthologs, so not all of it need apply to this organism.
Class: Metabolism > Biosynthesis of other secondary metabolites

[Reactions]
* D-Glucose 1-phosphate => dTDP-glucose. dTTP + D-Glucose 1-phosphate <=> Diphosphate + dTDP-glucose (R02328, EC 2.7.7.24). Catalysed by glucose-1-phosphate thymidylyltransferase: NAL212_0303.
* dTDP-glucose => dTDP-4-oxo-6-deoxy-D-glucose. dTDP-glucose <=> dTDP-4-oxo-6-deoxy-D-glucose + H2O (R06513, EC 4.2.1.46). Catalysed by dTDP-glucose 4,6-dehydratase: NAL212_0784.

[Compounds on the reference map, across all species]
D-Glucose 1-phosphate; dTDP-glucose; dTDP-4-amino-4,6-dideoxy-D-glucose; Acarbose; dTDP-4-oxo-6-deoxy-D-glucose; Validamycin A; 2-epi-5-epi-Valiolone; 2-epi-5-epi-Valiolone 7-phosphate; 5-epi-Valiolone 7-phosphate; 5-epi-Valiolone; 2-Keto-5-epi-valiolone; Valienone; Valienone 7-phosphate; Salbostatin; Cetoniacytone A; Validoxylamine A; alpha-D-Sedoheptulopyranose 7-phosphate; Acarbose 7IV-phosphate; 5-epi-Valiolol 7-phosphate; 1-epi-Valienol 7-phosphate; 1,7-Diphospho-1-epi-valienol; NDP-1-epi-valienol 7-phosphate; dTDP-acarviose-7-phosphate; 1-epi-Valienol 1-phosphate; NDP-1-epi-valienol; Salbostatin 6'-phosphate; Validamine 7-phosphate; Validone 7-phosphate; Validoxylamine A 7'-phosphate; 2-Amino-5-epi-valiolone; 2-Aminovalienone; Cetoniacytone B; Validamycin B; Valienol 1-phosphate; GDP-valienol; Valienol 7-phosphate

[Related pathways]
* Pentose phosphate pathway; Amino sugar and nucleotide sugar metabolism
